A KEGG organism pathway
Organism: Rufibacter sp. DG15C (Prokaryotes > Bacteria > Bacteroidota > Rufibacter)
Genes are placed on KEGG's reference pathway by orthology. The organism may not use every step.

[Reactions]
- di-trans,poly-cis-Undecaprenyl diphosphate => di-trans,poly-cis-Undecaprenyl phosphate. di-trans,poly-cis-Undecaprenyl diphosphate + H2O <=> di-trans,poly-cis-Undecaprenyl phosphate + Orthophosphate (R05627, EC 3.6.1.27). Catalysed by undecaprenyl-diphosphatase: TH61_13805; undecaprenyl-diphosphatase: TH61_15040.
- UDP-N-acetyl-D-glucosamine + di-trans,poly-cis-Undecaprenyl phosphate => N-Acetyl-alpha-D-glucosaminyl-diphospho-ditrans,octacis-undecaprenol. UDP-N-acetyl-D-glucosamine + di-trans,poly-cis-Undecaprenyl phosphate <=> N-Acetyl-alpha-D-glucosaminyl-diphospho-ditrans,octacis-undecaprenol + UMP (R12859, EC 2.7.8.33). Catalysed by UDP-GlcNAc:undecaprenyl-phosphate/decaprenyl-phosphate GlcNAc-1-phosphate transferase: TH61_04930.

This pathway is Teichoic acid biosynthesis - Rufibacter sp. DG15C.
KEGG pathway rud00552
Class: Metabolism > Glycan biosynthesis and metabolism
